A KEGG organism pathway
Organism: Catenibacterium mitsuokai (Prokaryotes > Bacteria > other Bacillota > Catenibacterium)
Projected from a reference pathway through KEGG orthologs, so not all of it need apply to this organism.

Reactions:
- GTP => (8S)-3',8-Cyclo-7,8-dihydroguanosine 5'-triphosphate. GTP + S-Adenosyl-L-methionine + Reduced acceptor <=> (8S)-3',8-Cyclo-7,8-dihydroguanosine 5'-triphosphate + 5'-Deoxyadenosine + L-Methionine + Acceptor (R09394, EC 4.1.99.22). Catalysed by GTP 3',8-cyclase: moaA (NQ499_08620).
- (8S)-3',8-Cyclo-7,8-dihydroguanosine 5'-triphosphate => Precursor Z. (8S)-3',8-Cyclo-7,8-dihydroguanosine 5'-triphosphate + H2O <=> Precursor Z + Diphosphate (R11372, EC 4.6.1.17). Catalysed by cyclic pyranopterin monophosphate synthase: moaC (NQ499_08615).

Name of this pathway: Folate biosynthesis - Catenibacterium mitsuokai
KEGG pathway cmit00790
Class: Metabolism > Metabolism of cofactors and vitamins
